One subsystem of Gut microbiome atlas model msp_0569, a genome-scale metabolic model of Anaerotruncus sp. CAG:528 (metagenomic species pangenome msp_0569): 13 reactions.
The model file names no subsystems; reactions are grouped by the subsystem or pathway that their identifiers have in BiGG, VMH, KEGG or MetaCyc, so a group may be only a fragment of its pathway.

1. ATP:L-aspartate 4-phosphotransferase, EC 2.7.2.4
   ATP + L-Aspartate + H+ <-> ADP + 4-Phospho-L-aspartate  (cytosol)

2. L-Aspartate-4-semialdehyde:NADP+ oxidoreductase (phosphorylating), EC 1.2.1.11
   NADP + Phosphate + L-Aspartate4-semialdehyde <-> NADPH + 4-Phospho-L-aspartate  (cytosol)

3. Sarcosine:oxygen oxidoreductase (demethylating), EC 1.5.3.1
   H2O + O2 + Sarcosine -> H2O2 + Glycine + Formaldehyde  (cytosol)

4. 5,10-Methylenetetrahydrofolate:glycine hydroxymethyltransferase, EC 2.1.2.1
   H2O + Glycine + 5-10-Methylenetetrahydrofolate <-> L-Serine + Tetrahydrofolate  (cytosol)

5. L-serine ammonia-lyase, EC 4.2.1.13, 4.3.1.15, 4.3.1.17, 4.3.1.19
   L-Serine -> NH3 + Pyruvate  (cytosol)

6. L-Serine hydro-lyase (adding indoleglycerol-phosphate), EC 4.2.1.20
   L-Serine + Indoleglycerol phosphate -> H2O + L-Tryptophan + Glyceraldehyde3-phosphate  (cytosol)

7. S-aminomethyldihydrolipoylprotein:(6S)-tetrahydrofolate, EC 2.1.2.10
   Tetrahydrofolate + S-Aminomethyldihydrolipoylprotein <-> NH3 + 5-10-Methylenetetrahydrofolate + Dihydrolipolprotein  (cytosol)

8. dihydrolipoylprotein:NAD+ oxidoreductase, EC 1.8.1.4
   NAD + Dihydrolipolprotein <-> NADH + H+ + Lipoylprotein  (cytosol)

9. L-Cystathionine Lysteine-lyase (deaminating), EC 4.4.1.1
   H2O + Cystathionine <-> NH3 + L-Cysteine + 2-Oxobutyrate  (cytosol)

10. O-Phospho-L-homoserine phospho-lyase (adding water), EC 4.2.3.1, 4.2.99.2
   H2O + O-Phospho-L-homoserine -> Phosphate + H+ + L-Threonine  (cytosol)

11. L-threonine ammonia-lyase, EC 4.3.1.19
   L-Threonine -> NH3 + 2-Oxobutyrate  (cytosol)

12. 3-Phosphoserine:2-oxoglutarate aminotransferase, EC 2.6.1.52
   2-Oxoglutarate + phosphoserine <-> L-Glutamate + 3-Phosphonooxypyruvate  (cytosol)

13. 3-Phospho-D-glycerate:NAD+ 2-oxidoreductase, EC 1.1.1.95
   NADH + H+ + 3-Phosphonooxypyruvate -> NAD + 3-Phosphoglycerate  (cytosol)

Subsystem: Glycine, serine and threonine metabolism